Minicystis-rosea (paromita98/RECONSTRUCTION-OF-GENOME-SCALE-METABOLIC-MODEL): acetaldehyde biosynthesis I
Organism: Minicystis rosea
17 reactions and 2 genes.

- NAD + Ethanol <=> H+ + NADH + Acetaldehyde in the cytosol. Ethanol:NAD+ oxidoreductase (EC 1.1.1.1), encoded by NZ_CP016211_1_3667514_3666414.
- NAD + Glycerol <=> H+ + NADH + D-Glyceraldehyde in the cytosol. Glycerol:NAD+ oxidoreductase (EC 1.1.1.21, 1.1.1.139), encoded by NZ_CP016211_1_14617709_14618524 or NZ_CP016211_1_3667514_3666414.
- NAD + Retinol <=> H+ + NADH + Retinal in the cytosol. Retinol:NAD+ oxidoreductase (EC 1.1.1.1), encoded by NZ_CP016211_1_3667514_3666414.
- H+ + NADH + Propanal <=> NAD + Optal in the cytosol. Propane-1,3-diol:NAD+ 1-oxidoreductase (EC 1.1.1.1), encoded by NZ_CP016211_1_3667514_3666414.
- NAD + 2-phenylethanol <=> H+ + NADH + alpha-Tolualdehyde in the cytosol. Phenylethylalcohol:NAD+ oxidoreductase (EC 1.1.1.90), encoded by NZ_CP016211_1_3667514_3666414.
- NAD + Tyrosol <=> H+ + NADH + 4-Hydroxyphenylacetaldehyde in the cytosol. 4-Hydroxyphenylethanol:NAD+ oxidoreductase (EC 1.1.1.90), encoded by NZ_CP016211_1_3667514_3666414.
- NAD + 5beta-Cholestane-3alpha,7alpha,26-triol <=> H+ + NADH + 3alpha,7alpha-Dihydroxy-5beta-cholestan-26-al in the cytosol. rxn03282 (EC 1.1.1.1), encoded by NZ_CP016211_1_3667514_3666414.
- NAD + 3,4-Dihydroxyphenylethyleneglycol <=> H+ + NADH + 3,4-Dihydroxymandelaldehyde in the cytosol. 3,4-Dihydroxyphenylethyleneglycol:NAD+ oxidoreductase (EC 1.1.1.1), encoded by NZ_CP016211_1_3667514_3666414.
- NAD + Isoamyl alcohol <=> H+ + NADH + 3-Methylbutanal in the cytosol. 3-Methylbutanol:NAD(P) oxidoreductase (EC 1.1.1.1), encoded by NZ_CP016211_1_3667514_3666414.
- NAD + 1-Naphthalenemethanol <=> H+ + NADH + 1-Naphthaldehyde in the cytosol. 1-hydroxymethylnaphthalene:NAD+ oxidoreductase (EC 1.1.1.1), encoded by NZ_CP016211_1_3667514_3666414.
- NAD + (2-Naphthyl)methanol <=> H+ + NADH + 2-Naphthaldehyde in the cytosol. (2-naphthyl)methanol:NAD+ oxidoreductase (EC 1.1.1.1), encoded by NZ_CP016211_1_3667514_3666414.
- H+ + NADH + Chloral hydrate => H2O + NAD + Trichloroethanol in the cytosol. Trichloroethanol:NAD+ oxidoreductase (EC 1.1.1.1), encoded by NZ_CP016211_1_3667514_3666414.
- H+ + NADH + Aldophosphamide <=> NAD + Alcophosphamide in the cytosol. alcophosphamide:NAD+ oxidoreductase (EC 1.1.1.1), encoded by NZ_CP016211_1_3667514_3666414.
- NAD + 2-Phenyl-1,3-propanediol monocarbamate <=> H+ + NADH + 3-Carbamoyl-2-phenylpropionaldehyde in the cytosol. 2-phenyl-1,3-propanediol monocarbamate:NAD+ oxidoreductase (EC 1.1.1.1), encoded by NZ_CP016211_1_3667514_3666414.
- NAD + 4-Hydroxy-5-phenyltetrahydro-1,3-oxazin-2-one <=> H+ + NADH + 5-Phenyl-1,3-oxazinane-2,4-dione in the cytosol. 4-hydroxy-5-phenyltetrahydro-1,3-oxazin-2-one:NAD+ oxidoreductase (EC 1.1.1.1), encoded by NZ_CP016211_1_3667514_3666414.
- NAD + trans-3-Chloro-2-propene-1-ol <=> H+ + NADH + 3-Chloroallyl aldehyde in the cytosol. trans-3-Chloro-2-propene-1-ol:NAD+ oxidoreductase (EC 1.1.1.1), encoded by NZ_CP016211_1_3667514_3666414.
- NAD + cis-3-Chloro-2-propene-1-ol <=> H+ + NADH + cis-3-Chloroallyl aldehyde in the cytosol. cis-3-Chloro-2-propene-1-ol:NAD+ oxidoreductase (EC 1.1.1.1), encoded by NZ_CP016211_1_3667514_3666414.